# Vesicle trafficking > endocytic trafficking > Retromer-mediated protein recycling > BLOC-1 regulatory complex > component BLOS1

Organism: Cardamine hirsuta
Source: MapMan bin assignment (PLAZA 5.0)

Genes assigned to this bin (1):
- CARHR123650

Identifier: 22.4.2.4.1
Parent bin: Vesicle trafficking > endocytic trafficking > Retromer-mediated protein recycling > BLOC-1 regulatory complex
